One subsystem of AGORA2 Aeromicrobium massiliense JC14, a genome-scale metabolic model of Aeromicrobium massiliense JC14, version 2.01: 29 reactions and 18 genes.

- ATP + Cobinamide + proton <=> Adenosyl cobinamide + triphosphate(5-) in the cytosol. Cobinamide adenyltransferase (EC 2.5.1.17), encoded by HGAM_RS12365.
- Adenosyl cobinamide + ATP => Adenosyl cobinamide phosphate + ADP + proton in the cytosol. Adenosyl cobinamide kinase (EC 2.7.1.156), encoded by HGAM_RS05050 or HGAM_RS09985.
- Adenosyl cobinamide phosphate + GTP + proton => Adenosine-GDP-cobinamide + Diphosphate in the cytosol. Adenosyl cobinamide phosphate guanyltransferase (EC 2.7.1.156), encoded by HGAM_RS05050 or HGAM_RS09985.
- Adenosine-GDP-cobinamide + N1-(alpha-D-ribosyl)-5,6-dimethylbenzimidazole => Adenosylcobalamin + GMP + proton in the cytosol. Adenosylcobalamin 5-phosphate synthase (EC 3.1.3.73), encoded by HGAM_RS05060.
- Adenosyl cobinamide + GTP => Adenosyl cobinamide phosphate + GDP + proton in the cytosol. Adenosyl cobinamide kinase (GTP) (EC 2.7.1.156), encoded by HGAM_RS05050 or HGAM_RS09985.
- S-Adenosyl-L-methionine + cobalt-precorrin 2 => S-Adenosyl-L-homocysteine + cobalt-precorrin 3 + proton in the cytosol. precorrin-2 C20-methyltransferase (EC 2.1.1.130), encoded by HGAM_RS12340.
- S-Adenosyl-L-methionine + Precorrin 1 <=> S-Adenosyl-L-homocysteine + dihydrosirohydrochlorin in the cytosol. S adenosyl L methionine precorrin 1 C methyltransferase, encoded by HGAM_RS19100 or HGAM_RS01740 or HGAM_RS12375.
- S-Adenosyl-L-methionine + Uroporphyrinogen III <=> S-Adenosyl-L-homocysteine + proton + Precorrin 1 in the cytosol. S adenosyl L methionine uroporphyrinogen III C methyltransferase, encoded by HGAM_RS12375 or HGAM_RS01740 or HGAM_RS19100.
- S-Adenosyl-L-methionine + dihydrosirohydrochlorin => S-Adenosyl-L-homocysteine + proton + Precorrin 3 A in the cytosol. precorrin-2 C20-methyltransferase (EC 2.1.1.130), encoded by HGAM_RS12340.
- proton + 0.5 O2 + Precorrin 3 A => Precorrin 3B in the cytosol. Cobalamin biosynthesis protein CobG (EC 1.14.13.83), encoded by HGAM_RS12330.
- S-Adenosyl-L-methionine + Precorrin 3B => S-Adenosyl-L-homocysteine + 3 proton + Precorrin 4 in the cytosol. precorrin-3B C17-methyltransferase (EC 2.1.1.131), encoded by HGAM_RS12340.
- S-Adenosyl-L-methionine + Precorrin 4 => S-Adenosyl-L-homocysteine + proton + Precorrin 5 in the cytosol. precorrin-4 C11-methyltransferase (EC 2.1.1.133), encoded by HGAM_RS12350.
- S-Adenosyl-L-methionine + Water + Precorrin 5 => Acetate + S-Adenosyl-L-homocysteine + proton + Precorrin 6A in the cytosol. Precorrin 5 <=> Precorrin 6X (EC 2.1.1.152), encoded by HGAM_RS12300.
- dihydrosirohydrochlorin + Nicotinamide adenine dinucleotide => proton + Nicotinamide adenine dinucleotide - reduced + sirohydrochlorin in the cytosol. sirohydrochlorin dehydrogenase (NAD) (EC 1.3.1.76, 2.1.1.107), no gene assigned.
- Fe2+ + sirohydrochlorin => 3 proton + Siroheme in the cytosol. sirohydrochlorin ferrochelatase (EC 2.1.1.107, 1.3.1.76, 4.99.1.4), encoded by HGAM_RS01240.
- S-Adenosyl-L-methionine + cobalt-precorrin 3 => S-Adenosyl-L-homocysteine + cobalt-precorrin 4 in the cytosol. precorrin-3B C17-methyltransferase (EC 2.1.1.131), encoded by HGAM_RS12340.
- S-Adenosyl-L-methionine + cobalt-precorrin 4 => S-Adenosyl-L-homocysteine + cobalt-precorrin 5 + proton in the cytosol. precorrin-4 C11-methyltransferase (EC 2.1.1.133), encoded by HGAM_RS12350.
- cobalt-precorrin 8 <=> Cobyrinate in the cytosol. precorrin-8X methylmutase (EC 5.4.1.2), encoded by HGAM_RS12335.
- 2 ATP + Cobyrinate + 2 L-glutamine + Water => 2 ADP + Cob(II)yrinate a,c diamide + 2 L-glutamate + proton + Diphosphate in the cytosol. Cob(II)yrinate a,c-diamide synthase (glutamine-hydrolysing) (EC 6.3.1.-), encoded by HGAM_RS19195.
- 2 Cob(II)yrinate a,c diamide + Nicotinamide adenine dinucleotide - reduced => 2 Cob(I)yrinate a,c diamide + proton + Nicotinamide adenine dinucleotide in the cytosol. cob(II)yrinic acid a,c-diamide reductase (EC 1.16.8.1), encoded by HGAM_RS03205.
- ATP + Cob(I)yrinate a,c diamide + proton => Adenosyl cobyrinate diamide + triphosphate(5-) in the cytosol. cob(I)yrinic acid a,c-diamide adenosyltransferase (EC 2.5.1.17), encoded by HGAM_RS12365.
- Adenosyl cobyrinate diamide + 4 ATP + 4 L-glutamine + 4 Water => adenosyl-cobyric acid + 4 ADP + 4 L-glutamate + 4 proton + 4 hydrogenphosphate in the cytosol. adenosylcobyric acid synthase (glutamine-hydrolysing) (EC 6.3.5.10), encoded by HGAM_RS12405.
- adenosyl-cobyric acid + 1-Aminopropan-2-ol + ATP => Adenosyl cobinamide + ADP + proton + hydrogenphosphate in the cytosol. adenosylcobinamide-phosphate synthase (EC 6.3.1.10), encoded by HGAM_RS12395.
- adenosyl-cobyric acid + D-1-Aminopropan-2-ol O-phosphate + ATP => Adenosyl cobinamide phosphate + ADP + proton + hydrogenphosphate in the cytosol. adenosylcobinamide-phosphate synthase (EC 6.3.1.10), encoded by HGAM_RS12395.
- 2 S-Adenosyl-L-methionine + Coproporphyrinogen III => 2 Carbon dioxide + 2 5-Deoxyadenosine + 2 L-methionine + Protoporphyrinogen IX in the cytosol. Oxygen Independent coproporphyrinogen-III oxidase (EC 1.3.99.22), no gene assigned.
- proton + Precorrin 8 => Hydrogenobyrinate in the cytosol. precorrin-8X methylmutase (EC 5.4.1.2), encoded by HGAM_RS12335.
- 2 ATP + 2 L-glutamine + Water + Hydrogenobyrinate => 2 ADP + 2 L-glutamate + proton + Hydrogenobyrinate a,c diamide + Diphosphate in the cytosol. Hydrogenobyrinate  <=> Hydrogenobyrinate a,c diamide (EC 6.3.5.9, 6.3.5.11), encoded by HGAM_RS19195.
- N1-(5-Phospho-alpha-D-ribosyl)-5,6-dimethylbenzimidazole + Water => hydrogenphosphate + N1-(alpha-D-ribosyl)-5,6-dimethylbenzimidazole in the cytosol. alpha-ribazole 5-phosphate phosphatase (EC 3.1.3.-), no gene assigned.
- proton + L-Threonine O-3-phosphate => D-1-Aminopropan-2-ol O-phosphate + Carbon dioxide in the cytosol. threonine-phosphate decarboxylase (EC 4.1.1.81), encoded by HGAM_RS12370.

Genes: HGAM_RS05050, HGAM_RS09985, HGAM_RS12395, HGAM_RS12405, HGAM_RS05060, HGAM_RS12365, HGAM_RS12340, HGAM_RS12350, HGAM_RS12335, HGAM_RS03205, HGAM_RS19195, HGAM_RS19100, HGAM_RS01740, HGAM_RS12375, HGAM_RS12330, HGAM_RS12300, HGAM_RS01240, HGAM_RS12370

Subsystem: Vitamin B12 metabolism